Organism: Hwanghaeella grinnelliae. Proteins placed by automatic annotation (unreviewed entries).

Sub-pathway: alpha-ribazole from 5,6-dimethylbenzimidazole
Step 1 of 2: nicotinate-nucleotide--dimethylbenzimidazole phosphoribosyltransferase (EC 2.4.2.21). Genes: cobT (EOI86_12840, A0A3S2Z8E4)
  5,6-dimethylbenzimidazole + nicotinate beta-D-ribonucleotide = alpha-ribazole 5'-phosphate + nicotinate + H(+) [RHEA:11196]

Pathway: alpha-ribazole biosynthesis (nucleoside biosynthesis) in Hwanghaeella grinnelliae.
